Class B/2 (Secretin family receptors)

Organism: Danio rerio
Source: Reactome R-DRE-373080

Inferred computationally, by protein orthology, from the curated human pathway; names of forms and residue numbers follow that pathway's proteins.

Part of: GPCR ligand binding
Sub-pathways:
- Glucagon-type ligand receptors
- Calcitonin-like ligand receptors

PMID: 11790261

Steps (the source gives no order):

Reaction 1: CRHR1,CRHR2-1 binds CRH,UCN
Reaction: CRHR1 [plasma membrane] + crhb [extracellular region] -> CRHR1,CRHR2-1:CRH,UCN [plasma membrane]
Where:
  CRHR1,CRHR2-1:CRH,UCN = complex of CRHR1, crhb
PMID: 20966082, 18801728, 8612563

Reaction 2: CRHBP binds CRH
Reaction: CRHBP + crhb -> CRHBP:CRH
Location: extracellular region
Where:
  CRHBP:CRH = complex of CRHBP, crhb
PMID: 8198617, 8557170

Reaction 3: EGF-TM7 receptors bind chondroitin sulphate
Reaction: CHS [extracellular region] + EGF-7TMs [plasma membrane] -> EGF-7TMs:CHS [plasma membrane]
Where:
  CHS = chondroitin sulfate
  EGF-7TMs = any of Homologues of EMR2, Homologues of CD97, Homologues of ADGRE1, Homologues of EMR3(22-652)
  Homologues of EMR2 = any of adgre10(24-823), adgre5b.2(24-823)
  Homologues of CD97 = any of adgre10(21-835), adgre5b.2(21-835)
  Homologues of ADGRE1 = any of adgre10(21-886), adgre5b.2(21-886)
  Homologues of EMR3(22-652) = any of adgre10(22-652), adgre5b.2(22-652)
  EGF-7TMs:CHS = complex of CHS, EGF-7TMs
PMID: 12829604, 15498814, 14647991

Reaction 4: Parathyroid hormone receptor can bind parathyroid hormone
Reaction: PTH1R,PTH2R [plasma membrane] + PTH1R,PTH2R ligands [extracellular region] -> PTH1R,PTH2R:PTH1R,PTH2R ligands [plasma membrane]
Where:
  PTH1R,PTH2R = any of pth2ra, PTH1R
  PTH1R,PTH2R ligands = any of Homologues of PTH, pthlha, PTH2(62-100)
  Homologues of PTH = any of pth1b, pth1a
  PTH1R,PTH2R:PTH1R,PTH2R ligands = complex of PTH1R,PTH2R, PTH1R,PTH2R ligands
PMID: 3616618, 12559132, 7797535, 8397094, 6950381, 12098667, 8770894, 8082781, 8732687, 8386612

Members (sub-pathways included) (49): 10694, 8967, 9208, 9250, A0A8M3ANZ5, A0A8M9PPS1, F1R383, F1RCQ6, adcyap1b, adcyap1r1a, adgre10, adgre5b.2, adm2a, adma, calca, calcrla, crhb, crhbp, crhr1, gcgb, gcgra, ghrh, ghrhrl, gip, gipr, gnb1a, gnb1b, gnb3a, gnb4b, gnb5a, gng10, gng13b, gng3, gng5, gng7, gng8, gngt1, gngt2a, iapp, pth1a, pth1b, pth1r, pth2, pth2ra, pthlha, ramp1, ramp2, vip, vipr2